Organism: Zhouia amylolytica AD3. Proteins placed by automatic annotation (unreviewed entries).

Member: tRNA (guanine(46)-N(7))-methyltransferase (EC 2.1.1.33). Genes: trmB (P278_32010, W2UK27)
  guanosine(46) in tRNA + S-adenosyl-L-methionine = N(7)-methylguanosine(46) in tRNA + S-adenosyl-L-homocysteine [RHEA:42708]

Pathway: N(7)-methylguanine-tRNA biosynthesis (trna modification) in Zhouia amylolytica AD3.
